Sulfur metabolism in Erwinia carotovora subsp. atroseptica (strain SCRI 1043 / ATCC BAA-672)
Subsystem of Path2Models BMID000000140980, a genome-scale metabolic model of Erwinia carotovora subsp. atroseptica (strain SCRI 1043 / ATCC BAA-672). It holds 15 reactions and 24 genes.
The model assigns no subsystems; reactions are grouped by the KEGG pathway of their KEGG reaction, so a group may be only a fragment of its pathway. Arrows are two-way because the pipeline did not curate directions.

- acetate + L-cysteine zwitterion <=> O-acetyl-L-serine zwitterion + hydrogen sulfide in the intracellular. O3-acetyl-L-serine:hydrogen-sulfide 2-amino-2-carboxyethyltransferase (EC 2.5.1.47, 2.5.1.49, 2.5.1.65, 4.2.99.8), encoded by ECA0886 or ECA0894 or ECA1156 or MetaCyc_GJNB_910_MONOMER or MetaCyc_GJNB_918_MONOMER. KEGG R00897.
- CoA + O-acetyl-L-serine zwitterion <=> acetyl-CoA(4-) + L-serine in the intracellular. acetyl-CoA:L-serine O-acetyltransferase (EC 2.3.1.30), encoded by ECA0174 or MetaCyc_GJNB_175_MONOMER. KEGG R00586.
- O-succinyl-L-homoserinate(1-) + hydrogen sulfide <=> homocysteine zwitterion + succinate(2-) in the intracellular. O4-succinyl-L-homoserine:hydrogen sulfide S-(3-amino-3-carboxypropyl)transferase (EC 2.5.1.-, 2.5.1.48, 4.2.99.9), encoded by ECA4252. KEGG R01288.
- 3 H2O + 3 NADP(+) + hydrogen sulfide <=> 3 H(+) + 3 NADPH + HSO(3)(-) in the intracellular. hydrogen-sulfide:NADP+ oxidoreductase (EC 1.8.1.2, 1.8.2.2), encoded by ECA3546 or ECA3547 or MetaCyc_GJNB_3620_MONOMER or MetaCyc_GJNB_3621_MONOMER. KEGG R00858.
- H(+) + thioredoxin disulfide + adenosine 3',5'-bisphosphate + HSO(3)(-) <=> thioredoxin + 3'-phosphoadenosine-5'-phosphosulfate in the intracellular. adenosine 3',5'-bisphosphate,sulfite:oxidized-thioredoxin oxidoreductase (3'-phosphoadenosine-5'-phosphosulfate -forming) (EC 1.8.4.8), encoded by ECA3545 or MetaCyc_GJNB_3619_MONOMER. KEGG R02021.
- H(+) + 3'-phosphoadenosine-5'-phosphosulfate + ADP <=> adenosine 5'-phosphosulfate + ATP in the intracellular. ATP:adenylylsulfate 3'-phosphotransferase (EC 2.7.1.25), encoded by ECA3541 or ECA3601 or MetaCyc_GJNB_3615_MONOMER. KEGG R00509.
- H(+) + ATP + sulfate <=> diphosphate(3-) + adenosine 5'-phosphosulfate in the intracellular. ATP:sulfate adenylyltransferase (EC 2.7.7.4), encoded by ECA3542 or ECA3543 or MetaCyc_GJNB_3616_MONOMER or MetaCyc_GJNB_3617_MONOMER. KEGG R00529.
- H2O + 3'-phosphoadenosine-5'-phosphosulfate <=> adenosine 5'-phosphosulfate + phosphate in the intracellular. 3'-Phospho-5'-adenylyl sulfate 3'-phosphohydrolase (EC 3.1.3.7), encoded by ECA3601 or ECA3541. KEGG R00508.
- H(+) + sulfate + ADP <=> adenosine 5'-phosphosulfate + phosphate in the intracellular. ADP:sulfate adenylyltransferase (EC 2.7.7.5), encoded by ECA3542 or ECA3543. KEGG R00530.
- H2O + adenosine 5'-phosphosulfate <=> 2 H(+) + AMP + sulfate in the intracellular. Adenylylsulfate sulfohydrolase (EC 3.6.2.1), encoded by ECA3542 or ECA3543. KEGG R00531.
- 8 H(+) + 3 reduced ferredoxin + HSO(3)(-) <=> 3 oxidized ferredoxin + 3 H2O + hydrogen sulfide in the intracellular. Hydrogen-sulfide:ferredoxin oxidoreductase (EC 1.8.7.1), encoded by ECA3546 or ECA3547. KEGG R00859.
- 3 H2O + hydrogen sulfide + an oxidized electron acceptor <=> 6 H(+) + AH2 + HSO(3)(-) in the intracellular. hydrogen-sulfide:acceptor oxidoreductase (EC 1.8.99.1), encoded by ECA3546 or ECA3547. KEGG R00861.
- 2 H(+) + H2O + aldehyde + flavin mononucleotide + HSO(3)(-) <=> FMNH2 + dioxygen + an alkanesulfonate in the intracellular. alkanesulfonate, reduced-FMN:oxygen oxidoreductase (EC 1.14.14.5), encoded by MetaCyc_GJNB_4505_MONOMER. KEGG R07210.
- H(+) + hydrogen cyanide + trioxidosulfanidosulfate(1-) <=> H(+) + isothiocyanic acid + HSO(3)(-) in the intracellular. thiosulfate:cyanide sulfurtranserase (EC 2.8.1.1), encoded by MetaCyc_GJNB_4223_MONOMER. KEGG R01931.
- CoA + O-succinyl-L-homoserinate(1-) <=> L-homoserine zwitterion + succinyl-CoA(5-) in the intracellular. Succinyl-CoA:L-homoserine O-succinyltransferase (EC 2.3.1.46), encoded by ECA3992. KEGG R01777.

Genes: ECA3542, ECA3543, MetaCyc_GJNB_3616_MONOMER, MetaCyc_GJNB_3617_MONOMER, ECA3541, ECA3601, MetaCyc_GJNB_3615_MONOMER, ECA4252, ECA0886, ECA0894, ECA1156, MetaCyc_GJNB_910_MONOMER, MetaCyc_GJNB_918_MONOMER, ECA0174, MetaCyc_GJNB_175_MONOMER, ECA3992, ECA3545, MetaCyc_GJNB_3619_MONOMER, ECA3546, ECA3547, MetaCyc_GJNB_3620_MONOMER, MetaCyc_GJNB_3621_MONOMER, MetaCyc_GJNB_4505_MONOMER, MetaCyc_GJNB_4223_MONOMER